DTTP biosynthesis in Acetobacter tropicalis

Class: Pyrimidine metabolism. Proteins placed by automatic annotation (unreviewed entries).

Member: thymidylate synthase (FAD) (EC 2.1.1.148). Genes: thyX (AtDm6_1843, A0A094YQR8)
  dUMP + (6R)-5,10-methylene-5,6,7,8-tetrahydrofolate + NADPH + H(+) = dTMP + (6S)-5,6,7,8-tetrahydrofolate + NADP(+) [RHEA:29043]
